L-methionine biosynthesis via salvage pathway in Lentibacillus salicampi

Class: Amino-acid biosynthesis. Proteins placed by automatic annotation (unreviewed entries).

Sub-pathway: S-methyl-5-thio-alpha-D-ribose 1-phosphate from S-methyl-5'-thioadenosine (hydrolase route)
Step 1 of 2: adenosylhomocysteine nucleosidase (EC 3.2.2.9); methylthioadenosine nucleosidase (EC 3.2.2.16). Genes: mtnN (E4U82_04290, A0A4Y9ADR4)
  S-methyl-5'-thioadenosine + H2O = 5-(methylsulfanyl)-D-ribose + adenine [RHEA:13617]
  S-adenosyl-L-homocysteine + H2O = S-(5-deoxy-D-ribos-5-yl)-L-homocysteine + adenine [RHEA:17805]
  5'-deoxyadenosine + H2O = 5-deoxy-D-ribose + adenine [RHEA:29859]
Step 1 of 2: adenosylhomocysteine nucleosidase (EC 3.2.2.9); methylthioadenosine nucleosidase (EC 3.2.2.16). Genes: mtnN (E4U82_07825, A0A4Y9ACS3)
  S-methyl-5'-thioadenosine + H2O = 5-(methylsulfanyl)-D-ribose + adenine [RHEA:13617]
  5'-deoxyadenosine + H2O = 5-deoxy-D-ribose + adenine [RHEA:29859]
  S-adenosyl-L-homocysteine + H2O = S-(5-deoxy-D-ribos-5-yl)-L-homocysteine + adenine [RHEA:17805]
